A KEGG organism pathway
Organism: Calliphora vicina (urban bluebottle blowfly) (Eukaryotes > Animals > Insects > Diptera)
The steps and any description are KEGG's general ones. This genome's genes are matched to them by orthology.
Only part of this genome's gene assignments is listed here.

Interactions and regulation (reference wiring, genes placed by orthology)
- Smurf activates the complex of RpL40/RpS27A/135956319 [UBB_C] + Marf group (Marf, Miro, zda, Tom70) by ubiquitination.
- The complex of Tom40 + Tom70 + Tom20 activates 135953176 [SIAH1], ari-1 and Atg6.
- The complex of Tom40 + Tom70 + Tom20 activates park by phosphorylation.
- ari-1 activates the complex of RpL40/RpS27A/135956319 [UBB_C] + Marf group by ubiquitination.
- 135953176 [SIAH1] activates the complex of RpL40/RpS27A/135956319 [UBB_C] + Marf group by ubiquitination.
- park activates the complex of RpL40/RpS27A/135956319 [UBB_C] + Marf group by ubiquitination.
- park inhibits Marf.
- Mul1 activates the complex of RpL40/RpS27A/135956319 [UBB_C] + Marf group by ubiquitination.
- Usp8 activates park.
- Usp30 inhibits Marf group.
- CkIIalpha/CkIIbeta inhibits 135957636 [FUNDC1] by phosphorylation.
- 135957636 [FUNDC1] binds Atg8a.
- Src64B inhibits 135957636 [FUNDC1] by phosphorylation.
- Pgam5 inhibits 135957636 [FUNDC1] by dephosphorylation.
- BNIP3 binds Atg8a.
- PEK activates eIF2alpha by phosphorylation.
- eIF2alpha activates crc.
- crc induces expression of park.
- Ras85D/Ras64B indirectly activates sima.
- sima induces expression of BNIP3.
- bsk/135953745 [JNK] activates Jra by phosphorylation.
- zda binds Atg8a.
- Mul1 binds Atg8a.
- 135959814 [SAM50] binds Atg8a.
- Phb2 binds Atg8a.
- Rabex-5 activates Rab5.
- The complex of Mon1 + Ccz1 activates Rab7.
- Fis1 activates Tbc1d15-17.
- Tbc1d15-17 activates Rab7.

Genes
- RpL40 (135950006): ubiquitin-large subunit ribosomal protein L40e [K02927]
- RpS27A (135952391): ubiquitin-small subunit ribosomal protein S27Ae [K02977]
- CkIIalpha (135963169): casein kinase II subunit alpha [K03097; EC 2.7.11.1]
- CkIIbeta (135958922): casein kinase II subunit beta [K03115]
- eIF2alpha (135958081): translation initiation factor 2 subunit 1 [K03237]
- crc (135951956): cyclic AMP-dependent transcription factor ATF-4 [K04374]
- bsk (135950151): mitogen-activated protein kinase 8/9/10 (c-Jun N-terminal kinase) [K04440; EC 2.7.11.24]
- 135953745: mitogen-activated protein kinase 8/9/10 (c-Jun N-terminal kinase) [K04440; EC 2.7.11.24]
- Jra (135960822): transcription factor AP-1 [K04448]
- 135953176: E3 ubiquitin-protein ligase SIAH1 [K04506; EC 2.3.2.27]
- park (135950185): parkin [K04556; EC 2.3.2.31]
- Smurf (135962401): E3 ubiquitin ligase SMURF1/2 [K04678; EC 2.3.2.26]
- IKKepsilon (135949871): TANK-binding kinase 1 [K05410; EC 2.7.11.10]
- Src64B (135953233): tyrosine-protein kinase Src [K05704; EC 2.7.10.2]
- Marf (135957542): mitofusin 2 [K06030; EC 3.6.5.-]
- 135959814: outer membrane protein insertion porin family [K07277]
- Ras85D (135949221): GTPase KRas [K07827]
- Ras64B (135955007): Ras-related protein R-Ras2 [K07830]
- Miro (135962530): mitochondrial Rho GTPase 1 [K07870; EC 3.6.5.-]
- Rab5 (135949821): Ras-related protein Rab-5B [K07888]
- Rab7 (135949811): Ras-related protein Rab-7A [K07897; EC 3.6.5.2]
- sima (135963480): hypoxia-inducible factor 1 alpha [K08268]
- Atg6 (135963431): beclin [K08334]
- Atg8a (135956969): GABA(A) receptor-associated protein [K08341]
- 135956319: ubiquitin B/C [K08770]
- PEK (135960419): eukaryotic translation initiation factor 2-alpha kinase 3 [K08860; EC 2.7.11.1]
- foxo (135963856): forkhead box protein O3 [K09408]
- zda (135961031): FK506-binding protein 8 [K09574; EC 5.2.1.8]
- Tom40 (135957122): mitochondrial import receptor subunit TOM40 [K11518]
- Usp8 (135949625): ubiquitin carboxyl-terminal hydrolase 8 [K11839; EC 3.4.19.12]
- Usp30 (135956386): ubiquitin carboxyl-terminal hydrolase 30 [K11851; EC 3.4.19.12]
- ari-1 (135957146): ariadne-1 [K11968; EC 2.3.2.31]
- TER94 (135961011): transitional endoplasmic reticulum ATPase [K13525]
- BNIP3 (135954351): BCL2/adenovirus E1B 19 kDa protein-interacting protein 3 [K15464]
- Pgam5 (135957981): serine/threonine-protein phosphatase PGAM5 [K15637; EC 3.1.3.16]
- Mul1 (135953276): E3 ubiquitin-protein ligase MUL1 [K15688; EC 2.3.2.27]
- Phb2 (135960425): prohibitin 2 [K17081]
- Tom70 (135949955): mitochondrial import receptor subunit TOM70 [K17768]
- Tom20 (135953442): mitochondrial import receptor subunit TOM20 [K17770]
- Atg9 (135959213): autophagy-related protein 9 [K17907]
- Fis1 (135952161): mitochondrial fission 1 protein [K17969]
- 135957636: FUN14 domain-containing protein 1 [K17986]
- Rabex-5 (135956071): Rab5 GDP/GTP exchange factor [K20131]
- Tbc1d15-17 (135949972): TBC1 domain family member 15 [K20168]
- Mon1 (135951540): vacuolar fusion protein MON1 [K20195]
- Ccz1 (135953509): vacuolar fusion protein CCZ1, animal type [K27045]

This pathway is Mitophagy - animal - Calliphora vicina (urban bluebottle blowfly).
KEGG pathway cvj04137
Class: Cellular Processes > Transport and catabolism

Mitochondria act as the energy powerhouse of the cell, and are essential for eukaryotic cells to grow and function normally. However, deleterious byproducts of oxidative phosphorylation process called reactive oxidative species (ROS) lead to mitochondrial dysfunction. If the damage is too excessive to be repaired, such mitochondria are selectively recognized and targeted for degradation by a specific mode of autophagy, termed mitophagy. The loss of the mitochondrial membrane potential can induce mitophagy, involving the kinase PINK1 and the E3 ligase Parkin. PINK1 serves as the sensor for the mitochondrial depolarization and recruits Parkin, followed by ubiquitin-dependent recruitment of mitophagy receptors. There are also several PINK1/Parkin-independent mitophagy pathways, in which a group of LIR-containing receptors are required in response to different stimuli. Mitophagy contributes to the maintenance of a healthy mitochondrial network and the prevention of programmed cell death.
